Threonine and Lysine Metabolism in Arthrobacter agilis 4041
Subsystem of EMBL GEMs Arthrobacter agilis 4041, a genome-scale metabolic model of Arthrobacter agilis 4041. It holds 13 reactions and 19 genes.
The model file names no subsystems; reactions are grouped by the subsystem or pathway that their identifiers have in BiGG, VMH, KEGG or MetaCyc, so a group may be only a fragment of its pathway.

reaction | equation | compartment | EC | gene rule | PMID
ASPK: Aspartate kinase | L-Aspartate + ATP <=> 4-Phospho-L-aspartate + ADP | cytosol | 2.7.2.4 | WP_087072836.1 | -
ASAD: Aspartate-semialdehyde dehydrogenase | L-Aspartate 4-semialdehyde + NADP+ + Phosphate <=> 4-Phospho-L-aspartate + H+ + NADPH | cytosol | 1.2.1.11 | WP_087076976.1 | -
ATHRDHr: L-allo-threonine dehydrogenase | L-Allo-threonine + NADP+ <=> L-2-Amino-3-oxobutanoate + H+ + NADPH | cytosol | 1.1.1.381 | WP_087075607.1 or WP_087075883.1 | -
HSDy: Homoserine dehydrogenase (NADPH) | L-Homoserine + NADP+ <=> L-Aspartate 4-semialdehyde + H+ + NADPH | cytosol | 1.1.1.3 | WP_087076281.1 | -
DHDPS: Dihydrodipicolinate synthase | L-Aspartate 4-semialdehyde + Pyruvate => 2,3-Dihydrodipicolinate + H+ + 2 H2O | cytosol | - | WP_087072147.1 or WP_087073240.1 or WP_087073553.1 | -
DHDPRy: Dihydrodipicolinate reductase (NADPH) | 2,3-Dihydrodipicolinate + H+ + NADPH => NADP+ + 2,3,4,5-Tetrahydrodipicolinate | cytosol | 1.3.1.26 | WP_087072144.1 | -
THDPS: Tetrahydrodipicolinate succinylase | H2O + Succinyl-CoA + 2,3,4,5-Tetrahydrodipicolinate => CoA + N-Succinyl-2-L-amino-6-oxoheptanedioate | cytosol | 2.3.1.117 | WP_087076557.1 | -
SDPTA: Succinyldiaminopimelate transaminase | 2-Oxoglutarate + N-Succinyl-LL-2,6-diaminoheptanedioate <=> L-Glutamate + N-Succinyl-2-L-amino-6-oxoheptanedioate | cytosol | 2.6.1.17 | WP_087076040.1 or WP_087077283.1 | -
HSK: Homoserine kinase | ATP + L-Homoserine => ADP + H+ + O-Phospho-L-homoserine | cytosol | 2.7.1.39 | WP_087077240.1 | -
THRS: Threonine synthase | H2O + O-Phospho-L-homoserine => Phosphate + L-Threonine | cytosol | 4.2.3.1 | WP_087076279.1 | -
SDPDS: Succinyl-diaminopimelate desuccinylase | H2O + N-Succinyl-LL-2,6-diaminoheptanedioate => LL-2,6-Diaminoheptanedioate + Succinate | cytosol | 3.5.1.18 | WP_087073138.1 or WP_087075713.1 or WP_087076555.1 | -
DAPE: Diaminopimelate epimerase | LL-2,6-Diaminoheptanedioate <=> Meso-2,6-Diaminoheptanedioate | cytosol | 5.1.1.7 | WP_087072158.1 | -
DAPDC: Diaminopimelate decarboxylase | Meso-2,6-Diaminoheptanedioate + H+ => CO2 + L-Lysine | cytosol | 4.1.1.20 | WP_087076283.1 | -

Genes: WP_087076976.1, WP_087072836.1, WP_087075607.1, WP_087075883.1, WP_087076283.1, WP_087072158.1, WP_087072144.1, WP_087072147.1, WP_087073240.1, WP_087073553.1, WP_087076281.1, WP_087077240.1, WP_087073138.1, WP_087075713.1, WP_087076555.1, WP_087076040.1, WP_087077283.1, WP_087076557.1, WP_087076279.1